N-glycan degradation in Puccinia striiformis f. sp. tritici PST-78

Class: Glycan metabolism. Proteins placed by automatic annotation (unreviewed entries).

Other members. Genes: PSTG_03374 (A0A0L0VVV7), PSTG_03366 (A0A0L0VWQ4)
